Gluconeogenesis in Gemmatirosa kalamazoonensis

Class: Carbohydrate biosynthesis. Proteins placed by automatic annotation (unreviewed entries).

Member: pyruvate, water dikinase (EC 2.7.9.2). Genes: J421_5052 (W0RQ30)
  pyruvate + ATP + H2O = phosphoenolpyruvate + AMP + phosphate + 2 H(+) [RHEA:11364]
Member: glucose-6-phosphate isomerase (EC 5.3.1.9). Genes: pgi (J421_2873, W0RJA6)
  alpha-D-glucose 6-phosphate = beta-D-fructose 6-phosphate [RHEA:11816]
Member: triose-phosphate isomerase (EC 5.3.1.1). Genes: tpiA (J421_3308, W0RKJ8)
  D-glyceraldehyde 3-phosphate = dihydroxyacetone phosphate [RHEA:18585]
Member: phosphoenolpyruvate carboxykinase (ATP) (EC 4.1.1.49). Genes: pckA (J421_3772, W0RJQ5)
  oxaloacetate + ATP = phosphoenolpyruvate + ADP + CO2 [RHEA:18617]
